Organism: Methylomagnum ishizawai RS11D-Pr, genome GCF_019670005.1 (Gammaproteobacteria); 1 of 17 orthologous groups of one pathway present.

- Ycf3, Photosystem I assembly protein Ycf3, contains TPR repeats (COG5713): K5658_RS05740 (WP_221066012.1, 213 aa)
Not found in this genome: PsaA (COG5701), PsaB (COG5702), PsaC (COG5703), PsaD (COG5704), PsaE (COG5705), PsaF (COG5706), PsaI (COG5707), PsaJ (COG5708), PsaK (COG5709), PsaL (COG5710), PsaM (COG5711), Ycf4 (COG5712), Ycf37 (COG5714), Ycf33 (COG5715), LHCA5 (COG5743), PsaX (COG5745)

Pathway or system: Photosystem I.
